Slc24a5
Organism: Rattus norvegicus (translated from human by orthology)
Evidence: text mining, prediction, high-throughput screens or automatic expansion of pathway diagrams; not curated as such by hand
Identifier: A0A8I6GB53

Text-mined or predicted regulation:
Transcription factors without a cited paper, each regulates transcription of Slc24a5: A0A8I5ZMQ8, A6IHU9, Foxa1, Gata3, Hnf4a, Mitf, Prdm14 [PAZAR, DoRothEA confidence D]